Organism: Brachypodium distachyon
Source: MapMan bin assignment (PLAZA 5.0)

Genes assigned to this bin (7):
- LOC100822931 (probable mixed-linked glucan synthase 8)
- LOC100832792 (probable mixed-linked glucan synthase 9)
- LOC100845855 (probable mixed-linked glucan synthase 3)
- LOC100844935 (mixed-linked glucan synthase 2)
- LOC100834026 (probable mixed-linked glucan synthase 6)
- LOC100823740 (probable mixed-linked glucan synthase 3)
- LOC100824050 (probable mixed-linked glucan synthase 3)

MapMan bin: Cell wall organisation > hemicellulose > mixed-linked glucan > D-glucan synthase (CSLF)
Identifier: 21.2.4.1
Parent bin: Cell wall organisation > hemicellulose > mixed-linked glucan
